Campylobacter concisus CCONP3O2

Carbohydrate-active enzymes of this genome, by CAZy family (locus or protein name [GenBank protein]).
Taxonomy ID: 199
Lineage: cellular organisms; Bacteria; Pseudomonadati; Campylobacterota; Epsilonproteobacteria; Campylobacterales; Campylobacteraceae; Campylobacter
Glycoside Hydrolases (GH) in 5 proteins; GlycosylTransferases (GT) in 31 proteins; Polysaccharide Lyases (PL) in 1 proteins; Carbohydrate Esterases (CE) in 1 proteins; Carbohydrate-Binding Modules (CBM) in 1 proteins

GH3 (1): MTT46_04425 [YDA35863.1]
GH23 (1): MTT46_02980 [YDA35605.1]
GH23+CBM50+CBM50 (1): MTT46_06625 [YDA34439.1]
GHnc (2): MTT46_04990 (MltG) [YDA34138.1]; MTT46_06620 [YDA34438.1]
GT2 (4): MTT46_09550 (fragment) [YDA34986.1]; MTT46_02120 [YDA35439.1]; MTT46_02420 [YDA35495.1]; MTT46_02350 [YDA35481.1]
GT4 (10): MTT46_02430 [YDA35497.1]; MTT46_02300 [YDA35471.1]; MTT46_02140 [YDA35443.1]; MTT46_02445 (PglA) [YDA35500.1]; MTT46_02130 [YDA35441.1]; MTT46_02315 [YDA35474.1]; MTT46_02325 [YDA35476.1]; MTT46_02435 [YDA35498.1]; MTT46_02425 [YDA35496.1]; MTT46_02080 (fragment) [YDA35432.1]
GT9 (4): MTT46_02345 (RfaQ) [YDA35480.1]; MTT46_02295 (WaaF) [YDA35470.1]; MTT46_02360 (WaaC) [YDA35483.1]; MTT46_02320 [YDA35475.1]
GT19 (1): MTT46_02525 (LpxB) [YDA35516.1]
GT25 (1): MTT46_02415 [YDA35494.1]
GT28 (1): MTT46_04750 (MurG) [YDA35924.1]
GT30 (1): MTT46_05675 (WaaA) [YDA34260.1]
GT51 (2): MTT46_06085 [YDA34338.1]; MTT46_04700 (PbpC) [YDA35914.1]
GT66 (1): MTT46_02440 [YDA35499.1]
GT119 (2): MTT46_04745 [YDA35923.1]; MTT46_07180 [YDA34546.1]
GTnc (4): MTT46_02305 [YDA35472.1]; MTT46_09555 (fragment) [YDA34987.1]; MTT46_09560 [YDA34988.1]; MTT46_08690 (PseG) [YDA34831.1]
PL1 (1): MTT46_01080 [YDA35241.1]
CE11 (1): MTT46_07380 (LpxC) [YDA34582.1]